Organism: candidate division MSBL1 archaeon SCGC-AAA261C02. Proteins placed by automatic annotation (unreviewed entries).

Sub-pathway: L-histidine from 5-phospho-alpha-D-ribose 1-diphosphate
Step 1 of 9: ATP phosphoribosyltransferase (EC 2.4.2.17). Genes: hisG (AKJ42_00785, A0A133V213)
  1-(5-phospho-beta-D-ribosyl)-ATP + diphosphate = 5-phospho-alpha-D-ribose 1-diphosphate + ATP [RHEA:18473]
Step 2 of 9: phosphoribosyl-ATP diphosphatase (EC 3.6.1.31). Genes: hisE (AKJ42_03085, A0A133UZ85)
  1-(5-phospho-beta-D-ribosyl)-ATP + H2O = 1-(5-phospho-beta-D-ribosyl)-5'-AMP + diphosphate + H(+) [RHEA:22828]
Step 3 of 9: phosphoribosyl-AMP cyclohydrolase (EC 3.5.4.19). Genes: hisI (AKJ42_03090, A0A133UZ91)
  1-(5-phospho-beta-D-ribosyl)-5'-AMP + H2O = 1-(5-phospho-beta-D-ribosyl)-5-[(5-phospho-beta-D-ribosylamino)methylideneamino]imidazole-4-carboxamide [RHEA:20049]
Step 5 of 9: imidazole glycerol-phosphate synthase (EC 4.3.2.10). Genes: hisF (AKJ42_03215, A0A133UYZ4), hisF (AKJ42_03075, A0A133UZ83)
  5-[(5-phospho-1-deoxy-D-ribulos-1-ylimino)methylamino]-1-(5-phospho-beta-D-ribosyl)imidazole-4-carboxamide + L-glutamine = D-erythro-1-(imidazol-4-yl)glycerol 3-phosphate + 5-amino-1-(5-phospho-beta-D-ribosyl)imidazole-4-carboxamide + L-glutamate + H(+) [RHEA:24793]
Step 5 of 9: imidazole glycerol-phosphate synthase (EC 4.3.2.10); glutaminase (EC 3.5.1.2). Genes: hisH (AKJ42_03220, A0A133UZ30)
  5-[(5-phospho-1-deoxy-D-ribulos-1-ylimino)methylamino]-1-(5-phospho-beta-D-ribosyl)imidazole-4-carboxamide + L-glutamine = D-erythro-1-(imidazol-4-yl)glycerol 3-phosphate + 5-amino-1-(5-phospho-beta-D-ribosyl)imidazole-4-carboxamide + L-glutamate + H(+) [RHEA:24793]
  L-glutamine + H2O = L-glutamate + NH4(+) [RHEA:15889]
Step 6 of 9: imidazoleglycerol-phosphate dehydratase (EC 4.2.1.19). Genes: hisB (AKJ42_03070, A0A133UZ92)
  D-erythro-1-(imidazol-4-yl)glycerol 3-phosphate = 3-(imidazol-4-yl)-2-oxopropyl phosphate + H2O [RHEA:11040]
Step 7 of 9: histidinol-phosphate transaminase (EC 2.6.1.9). Genes: hisC (AKJ42_00780, A0A133V1X3)
  L-histidinol phosphate + 2-oxoglutarate = 3-(imidazol-4-yl)-2-oxopropyl phosphate + L-glutamate [RHEA:23744]
Step 9 of 9: histidinol dehydrogenase (EC 1.1.1.23). Genes: hisD (AKJ42_03080, A0A133UZ87)
  L-histidinol + 2 NAD(+) + H2O = L-histidine + 2 NADH + 3 H(+) [RHEA:20641]

Pathway: L-histidine biosynthesis (amino-acid biosynthesis) in candidate division MSBL1 archaeon SCGC-AAA261C02.
